One subsystem of AGORA2 Staphylococcus simulans ACS 120 V Sch1, a genome-scale metabolic model of Staphylococcus simulans ACS 120 V Sch1, version 2.01: 20 reactions and 10 genes.

- cytosine + H2O + H+ => Ammonium + uracil in the cytosol. Cytosine Deaminase (EC 3.5.4.1), encoded by g.28050.CDS.790.
- phosphate + Uridine <=> alpha-D-Ribose 1-phosphate + uracil in the cytosol. Pyrimidine-Nucleoside Phosphorylase (Uracil) (EC 2.4.2.2, 2.4.2.3), encoded by g.28050.CDS.58.
- cytosine + alpha-D-Ribose 1-phosphate <=> Cytidine + phosphate in the cytosol. pyrimidine nucleoside phosphorylase cytosine (EC 2.4.2.2), encoded by g.28050.CDS.58.
- Cytidine + H2O + H+ => Ammonium + Uridine in the cytosol. Cytidine Deaminase (EC 3.5.4.5), encoded by g.28050.CDS.1542 or g.28050.CDS.1359.
- dCMP + H2O + H+ => dUMP + Ammonium in the cytosol. dCMP deaminase irreversible, encoded by g.28050.CDS.1127.
- dUMP + H2O => Deoxyuridine + phosphate in the cytosol. 5-Nucleotidase (dUMP) (EC 3.1.3.5, 3.1.3.89), encoded by g.28050.CDS.224.
- dCTP + 2 H2O => dUMP + Ammonium + Diphosphate in the cytosol. dCTP aminohydrolase (dUMP-forming), encoded by g.28050.CDS.1542.
- 5,6-dihydrouracil + H2O => N-carbamoyl-beta-alaninate + H+ in the cytosol. Dihydropyrimidinase (5, 6-Dihydrouracil) (EC 3.5.2.2), encoded by g.28050.CDS.621.
- N-carbamoyl-beta-alaninate + H2O + 2 H+ => beta-alanine + CO2 + Ammonium in the cytosol. B-Ureidopropionase (EC 3.5.1.6), encoded by g.28050.CDS.565.
- dUTP + H2O => dUMP + H+ + Diphosphate in the cytosol. DUTP Diphosphatase (EC 3.6.1.-, 3.6.1.23, 3.6.1.9), encoded by g.28050.CDS.2326.
- 5-Methylcytosine + H2O + H+ => Ammonium + Thymine in the cytosol. 5-Methylcytosine aminohydrolase (EC 3.5.4.1), encoded by g.28050.CDS.790.
- H+ + NADH + Thymine => 5,6-dihydrothymine + NAD+ in the cytosol. 5, 6-Dihydrothymine:NAD+ Oxidoreductase (EC 1.3.1.1), encoded by g.28050.CDS.1320.
- 5,6-dihydrothymine + H2O => 3-Ureidoisobutyrate + H+ in the cytosol. Dihydropyrimidinase (Dihydrothymine) (EC 3.5.2.2), encoded by g.28050.CDS.621.
- 3-Ureidoisobutyrate + H2O + 2 H+ => D-3-Amino-isobutanoate + CO2 + Ammonium in the cytosol. Beta-Ureidopropionase (D-3-Amino-Isobutanoate Forming), encoded by g.28050.CDS.565.
- H2O + UMP => phosphate + Uridine in the cytosol. 5-Nucleotidase (UMP) (EC 3.1.3.5), encoded by g.28050.CDS.224.
- dCMP + H2O => Deoxycytidine + phosphate in the cytosol. 5-Nucleotidase (dCMP) (EC 3.1.3.5, 3.1.3.89), encoded by g.28050.CDS.224.
- Deoxycytidine + H2O + H+ => Deoxyuridine + Ammonium in the cytosol. Deoxycytidine Deaminase (EC 3.5.4.5), encoded by g.28050.CDS.1542 or g.28050.CDS.1359.
- CMP + H2O => Cytidine + phosphate in the cytosol. 5-Nucleotidase (CMP) (EC 3.1.3.5, 3.1.3.91), encoded by g.28050.CDS.224.
- dTMP + H2O => phosphate + Thymidine in the cytosol. 5-Nucleotidase (dTMP) (EC 3.1.3.35, 3.1.3.5, 3.1.3.89), encoded by g.28050.CDS.224.
- 5,6-dihydrouracil + NAD+ => H+ + NADH + uracil in the cytosol. 5, 6-Dihydrouracil:NAD+ Oxidoreductase (EC 1.3.1.1), encoded by g.28050.CDS.1320.

Genes: g.28050.CDS.565, g.28050.CDS.790, g.28050.CDS.1542, g.28050.CDS.1359, g.28050.CDS.1127, g.28050.CDS.621, g.28050.CDS.2326, g.28050.CDS.224, g.28050.CDS.58, g.28050.CDS.1320

Subsystem: Pyrimidine catabolism